pyrimidine deoxyribonucleotide phosphorylation

Organism: Quercus lobata
Source: ValleyoakCyc enzyme list, placed on PMN pathways by enzyme name (computationally predicted pathway/genome database)

Identifier: PWY-7197
Pathway class: Metabolic Clusters; Pyrimidine Nucleotide Salvage
Part of: superpathway of pyrimidine deoxyribonucleoside salvage
Evidence in the reference record: experimental

Summary (from the reference record of this pathway):
General Background Deoxyribonucleotides are synthesised de novo at the diphosphate level through reduction of the 2’-hydroxyl group of the corresponding ribonucleotides (see pyrimidine deoxyribonucleotides de novo biosynthesis I). This reduction is mediated by the key enzyme ribonucleoside-diphosphate reductase. The de novo synthesis of ribonucleotides is very expensive, and organisms have adapted to salvage potential precursors from their environment. Since nucleotides can not be imported into the cell due to the negative charge of the phosphate groups, salvage is limited to free bases and nucleosides. Salvage is very important for many types of organisms and cells. It has been shown that in quiescent or terminally differentiated mammalian cells, resting in the G0 phase, ribonucleotide reductase is not produced due to a block during transcription and the cells rely on salvage for deoxyribonucleotides for DNA repair [PMID 3044582, 1696835]. Similarly, the salvage pathway is the sole provider of deoxyribonucleotides to be used in DNA repair or mitochondrial DNA replication in G1 cells. Studies with the plant Arabidopsis thaliana showed that uracil salvage is necessary for early development [PMID 19563437] and that uridine salvage plays a crucial role in photoassimilate allocation and partioning [PMID 21828290]. The deoxyribonucleosides enter through the cell membrane by facilitated diffusion via a low affinity, high capacity, non-concentrative nucleoside carrier protein with a wide specificity, possessed by almost all animal cells [PMID 3048401]. The next step in the salvage pathway is the phosphorylation of the nucleosides to monophosphates. Once phosphorylation occurs, the nucleotides are trapped intracellularly due to their negative charge. About This Pathway As shown in the pathway pyrimidine deoxyribonucleosides salvage, the deoxyribonucleosides are imported into the cell and phosphorylated by deoxyribonucleoside kinases at the 5' position. The monophosphates are then phosphorylated further to form the triphosphates that are required for DNA synthesis, as described in this pathway. dTMP is phosphorylated to the diphosphate form by a specific dTMP kinase (EC 2.7.4.9), while dCMP is phosphorylated in eukaryotes by the bifunctional UMP/CMP kinase (EC 2.7.4.14) and in prokaryotes by a dedicated (d)CMP kinase (EC 2.7.4.25). Both diphosphates, dUDP and dCDP, are phosphorylated to the triphosphate forms by the broad-substrate range nucleoside-diphosphate kinase (EC 2.7.4.6).

Reactions in order:
1. ATP + dCMP => ADP + dCDP (EC 2.7.4.25, 2.7.4.14, 2.7.4.13; RXN-7913)
   enzyme: dCMP kinase, encoded by QL04P025819
2. ATP + dCDP => ADP + dCTP (EC 2.7.4.6; DCDPKIN-RXN)
   no enzyme is linked to this step in the database
3. ATP + dTMP => ADP + dTDP (EC 2.7.4.12, 2.7.4.13, 2.7.4.9; DTMPKI-RXN)
   enzyme: dTMP kinase, encoded by QL06P013389, QL02P008646, QL02P008668, QL02P026417, QL93P1517_0005
4. ATP + dTDP => ADP + dTTP (EC 2.7.4.6; DTDPKIN-RXN)
   no enzyme is linked to this step in the database

Genes (6): QL04P025819, MTLPD1, QL02P008646, QL02P008668, QL02P026417, QL93P1517_0005
